Pathway: Diterpenoid biosynthesis - Alternaria dauci
KEGG pathway adac00904
Organism: Alternaria dauci (Eukaryotes > Fungi > Ascomycetes > Dothideomycetes)
The steps and any description are KEGG's general ones. This genome's genes are matched to them by orthology.
Class: Metabolism > Metabolism of terpenoids and polyketides

[Reactions]
Geranylgeranyl diphosphate <=> ent-Copalyl diphosphate (R02068, EC 5.5.1.13). Catalysed by ent-copalyl diphosphate/ent-kaurene synthase: ACET3X_008831 (96089153).
ent-Copalyl diphosphate => ent-Kaurene. ent-Copalyl diphosphate <=> ent-Kaurene + Diphosphate (R05092, EC 4.2.3.19). Catalysed by ent-copalyl diphosphate/ent-kaurene synthase: ACET3X_008831.
